Organism: Utricularia gibba
Source: MapMan bin assignment (PLAZA 5.0)

Genes assigned to this bin (1):
- unitig_578.g15691

MapMan bin: RNA processing > organelle machinery > ribonuclease activities > exoribonuclease (RNase R)
Identifier: 16.11.1.2
Parent bin: RNA processing > organelle machinery > ribonuclease activities
